One subsystem of AGORA2 Paeniclostridium sordellii E204, a genome-scale metabolic model of Paeniclostridium sordellii E204, version 2.01: 13 reactions and 9 genes.
Reactions are grouped by the subsystem they have in other AGORA2 strains.

1. 3-deoxy-D-arabino-heptulosonate 7-phosphate synthetase, EC 4.1.2.15
   D-Erythrose 4-phosphate + H2O + Phosphoenolpyruvate -> 2-Dehydro-3-deoxy-D-arabino-heptonate 7-phosphate + phosphate  (cytoplasm)
   Genes: unknown genes and Paeniclostridium_sordellii_E204__.RAST.CDS.835

2. 3-dehydroquinate synthase, EC 4.2.3.4
   2-Dehydro-3-deoxy-D-arabino-heptonate 7-phosphate -> 3-Dehydroquinate + phosphate  (cytoplasm)
   Genes: Paeniclostridium_sordellii_E204__.RAST.CDS.2422

3. 3-dehydroquinate dehydratase, irreversible, EC 4.2.1.10
   3-Dehydroquinate -> 3-Dehydroshikimate + H2O  (cytoplasm)
   Genes: Paeniclostridium_sordellii_E204__.RAST.CDS.2275

4. shikimate dehydrogenase, EC 1.1.1.25
   3-Dehydroshikimate + H+ + NADPH <-> NADP+ + Shikimate  (cytoplasm)
   Genes: Paeniclostridium_sordellii_E204__.RAST.CDS.2281

5. shikimate kinase, EC 2.7.1.71
   ATP + Shikimate -> ADP + H+ + Shikimate 5-phosphate  (cytoplasm)
   Genes: Paeniclostridium_sordellii_E204__.RAST.CDS.2276

6. 3-phosphoshikimate 1-carboxyvinyltransferase, EC 2.5.1.19
   Phosphoenolpyruvate + Shikimate 5-phosphate <-> 5-O-(1-Carboxyvinyl)-3-phosphoshikimate + phosphate  (cytoplasm)
   Genes: Paeniclostridium_sordellii_E204__.RAST.CDS.2421

7. chorismate synthase, EC 4.2.3.5
   5-O-(1-Carboxyvinyl)-3-phosphoshikimate -> chorismate + phosphate  (cytoplasm)
   Genes: Paeniclostridium_sordellii_E204__.RAST.CDS.2423

8. chorismate mutase, EC 5.4.99.5
   chorismate -> Prephenate  (cytoplasm)
   Genes: Paeniclostridium_sordellii_E204__.RAST.CDS.418

9. L-arogenate:2-oxoglutarate aminotransferase, EC 2.6.1.57
   L-Arogenate + Oxaloacetate <-> L-aspartate + Prephenate  (cytoplasm)
   Genes: Paeniclostridium_sordellii_E204__.RAST.CDS.2250

10. Phenylacetate Coenzyme A Ligase, EC 6.2.1.30
   ATP + CoA + phenylacetate -> AMP + phenylacetyl-CoA(4-) + Diphosphate  (cytoplasm)

11. predicted multicomponent oxygenase/reductase subunit for phenylacetic acid degradation, EC 1.14.13.149
   H2O + O2 + phenylacetyl-CoA(4-) -> cis-dihydrodiol derivative of phenylacetyl-CoA  (cytoplasm)

12. Beta-ketoadipyl-CoA thiolase, EC 2.3.1.16
   CoA + cis-dihydrodiol derivative of phenylacetyl-CoA + H2O -> Acetyl-CoA + 3-hydroxyadipyl-CoA  (cytoplasm)

13. Phenylalanine Transaminase, EC 2.6.1.1, 2.6.1.42, 2.6.1.5, 2.6.1.57, 2.6.1.58, 2.6.1.9
   2-Oxoglutarate + L-phenylalanine <-> L-glutamate + keto-phenylpyruvate  (cytoplasm)
   Genes: Paeniclostridium_sordellii_E204__.RAST.CDS.2250

Genes: Paeniclostridium_sordellii_E204__.RAST.CDS.418, Paeniclostridium_sordellii_E204__.RAST.CDS.2423, Paeniclostridium_sordellii_E204__.RAST.CDS.835, Paeniclostridium_sordellii_E204__.RAST.CDS.2422, Paeniclostridium_sordellii_E204__.RAST.CDS.2275, Paeniclostridium_sordellii_E204__.RAST.CDS.2250, Paeniclostridium_sordellii_E204__.RAST.CDS.2421, Paeniclostridium_sordellii_E204__.RAST.CDS.2281, Paeniclostridium_sordellii_E204__.RAST.CDS.2276

Subsystem: Phenylalanine metabolism